Type V secretion system in Solimonas K1W22B-7

Genome GCF_003428335.1 (Gammaproteobacteria); 3 of 4 orthologous groups present.

- FhaC, Two-partner (type Vb) secretion system  protein, HlyB/FhaC/ShlB/HecB family (COG2831): D0B54_RS14345 (WP_117291977.1, 548 aa), D0B54_RS17515 (WP_117292580.1, 572 aa)
- TamB, Autotransporter translocation and assembly protein TamB (COG2911): D0B54_RS10145 (WP_162932333.1, 2370 aa), D0B54_RS23280 (WP_117294663.1, 1149 aa)
- Hia, Type Vc autotransporter adhesin, Ata/Hia family (COG5295): D0B54_RS24320 (WP_162932415.1, 5022 aa)
Not found in this genome: EstA (COG5571)
